Clusters of the STRING functional association network
Organism: Zea mays

Cyclin PHO80-like, and Root hair elongation: A0A1D6I1U7, A0A1D6JN21, A0A1D6PF45, Pco147353, GRAS71
J-protein Zuotin/DnaJC2, and Cell maturation: LOC103628824, A0A1D6IJT5, A0A1D6N743, K7TLQ9_MAIZE, K7VPC5_MAIZE
Glycosyltransferase 34, and Cilium assembly: A0A1D6E3B0, LOC103637512, A0A1D6JAC2, A0A1D6JBS3, A0A1D6LIU8, A0A1D6N847, A0A1D6NQX9, A0A1D6PC42, A0A1D6PC47, A0A1D6QNX4, B4F8D5_MAIZE, AY110182, K7VMJ7_MAIZE, APRL9, APRL4
Glycosyltransferase 34, and Ornithine transport: A0A1D6E3B0, A0A1D6JAC2, A0A1D6JBS3, A0A1D6LIU8, A0A1D6N847, A0A1D6PC42, A0A1D6PC47, B4F8D5_MAIZE, AY110182, K7VMJ7_MAIZE
Xyloglucan 6-xylosyltransferase activity, and Ornithine transport: A0A1D6JAC2, A0A1D6LIU8, A0A1D6PC42, B4F8D5_MAIZE, AY110182
Mixed, incl. mRNA 3-UTR binding, and Positive regulation of mRNA processing: LOC100284566, A0A1D6FMJ9, A0A1D6GPP6, A0A1D6J7R1, A0A1D6Q0L8, B4F8A7_MAIZE, B4FDG7_MAIZE, B4FJA7_MAIZE, Pco145034, C0PIH9_MAIZE
Mixed, incl. E3 ubiquitin-protein ligase RFI2, and E3 ubiquitin-protein ligase BOI-like: A0A1D6F344, A0A1D6F797, LOC100280599, A0A1D6HG90, LOC109939998, Si486067f01, A0A1D6I8B2, A0A1D6I8C6, LOC103633528, LOC103640624, LOC100276385, IDP856, LOC100278096, A0A1D6LTQ1, A0A1D6LZ86, A0A1D6MBD9, A0A1D6ML92, AY110403, LOC100279141, A0A1D6NEK2, LOC100275101, A0A1D6Q1J0, A0A1D6Q758, Cl19610_1(367), B4F9K3_MAIZE, B4FIF1_MAIZE, B4FIU4_MAIZE, B4FJS4_MAIZE, B4FVR7_MAIZE, B6SNT9_MAIZE, B6TXB1_MAIZE, B6U2T2_MAIZE, B6U4U0_MAIZE, B6U8G9_MAIZE, Si605090c10, C0P4P6_MAIZE, C4JAV5_MAIZE, MYB28, K7VXW4_MAIZE, K7W963_MAIZE
Mixed, incl. E3 ubiquitin-protein ligase RFI2, and Zinc finger, RING-type, eukaryotic: A0A1D6F344, A0A1D6F797, A0A1D6HG90, Si486067f01, A0A1D6I8B2, A0A1D6I8C6, LOC103633528, LOC100276385, IDP856, A0A1D6LTQ1, A0A1D6LZ86, A0A1D6MBD9, AY110403, LOC100279141, LOC100275101, Cl19610_1(367), B4F9K3_MAIZE, B4FIF1_MAIZE, B4FIU4_MAIZE, B4FJS4_MAIZE, B4FVR7_MAIZE, B6SNT9_MAIZE, B6U8G9_MAIZE, Si605090c10, C0P4P6_MAIZE, C4JAV5_MAIZE, MYB28, K7W963_MAIZE
mRNA 3-UTR binding, and SUMOylation of transcription cofactors: LOC100284566, A0A1D6FMJ9, A0A1D6Q0L8, B4F8A7_MAIZE, C0PIH9_MAIZE
Mixed, incl. E3 ubiquitin-protein ligase RFI2, and SHC SH2 domain-binding protein 1-like: A0A1D6F344, A0A1D6F797, A0A1D6HG90, Si486067f01, A0A1D6I8B2, A0A1D6I8C6, LOC103633528, A0A1D6LTQ1, A0A1D6LZ86, AY110403, B4F9K3_MAIZE, B4FIF1_MAIZE, B4FIU4_MAIZE, B4FJS4_MAIZE, B4FVR7_MAIZE, B6U8G9_MAIZE, C0P4P6_MAIZE, C4JAV5_MAIZE, MYB28
Mixed, incl. SHC SH2 domain-binding protein 1-like, and Zinc finger, RING-type, eukaryotic: A0A1D6F344, A0A1D6F797, A0A1D6HG90, A0A1D6I8B2, A0A1D6I8C6, LOC103633528, A0A1D6LTQ1, B4FJS4_MAIZE, C4JAV5_MAIZE, MYB28
SHC SH2 domain-binding protein 1-like, and Neutral/alkaline nonlysosomal ceramidase: A0A1D6F344, A0A1D6HG90, LOC103633528, A0A1D6LTQ1, MYB28
Zinc finger, RING-type, eukaryotic, and Protein of unknown function (DUF295): A0A1D6F797, A0A1D6I8B2, A0A1D6I8C6, B4FJS4_MAIZE, C4JAV5_MAIZE
E3 ubiquitin-protein ligase RFI2: Si486067f01, A0A1D6LZ86, AY110403, B4FIF1_MAIZE, B4FIU4_MAIZE
Domain of unknown function DUF4408, and Protein of unknown function DUF761, plant: LOC100276385, IDP856, LOC100279141, Cl19610_1(367), K7W963_MAIZE
Mixed, incl. E3 ubiquitin-protein ligase BOI-like, and Protein of unknown function DUF599: LOC100280599, LOC109939998, LOC103640624, LOC100278096, A0A1D6ML92, A0A1D6Q1J0, A0A1D6Q758, B6TXB1_MAIZE, B6U2T2_MAIZE, B6U4U0_MAIZE
Mixed, incl. Protein of unknown function DUF599: LOC103640624, LOC100278096, A0A1D6ML92, B6U2T2_MAIZE, B6U4U0_MAIZE
Mixed, incl. Acyl-coenzyme A thioesterase 13, and Four repeated domains in the Fasciclin I family of proteins, present in many other contexts.: Pco143640b, LOC100280654, LOC100284989, A0A1D6E313, A0A1D6EPF5, A0A1D6EQ17, A0A1D6ES24, A0A1D6F200, A0A1D6F530, A0A1D6G4S1, A0A1D6GLW1, A0A1D6HZ82, A0A1D6I4I1, IDP363, A0A1D6IXG0, A0A1D6JJ43, A0A1D6K9H0, A0A1D6KIH9, A0A1D6KNK5, A0A1D6KSJ6, A0A1D6KWQ7, A0A1D6LN11, LOC100281025, LOC103650969, B4F8S9_MAIZE, B6TIU8_MAIZE, C0HFK2_MAIZE, K7TPZ9_MAIZE, K7TQ73_MAIZE, K7V513_MAIZE, K7VRF1_MAIZE, K7VS77_MAIZE, Pco071634b, K7W2W0_MAIZE, K7WGZ1_MAIZE
Mixed, incl. Four repeated domains in the Fasciclin I family of proteins, present in many other contexts., and DSBA-like thioredoxin domain: Pco143640b, LOC100280654, LOC100284989, A0A1D6EQ17, A0A1D6ES24, A0A1D6F530, A0A1D6G4S1, A0A1D6GLW1, A0A1D6I4I1, A0A1D6IXG0, A0A1D6KIH9, A0A1D6KNK5, A0A1D6KSJ6, A0A1D6KWQ7, LOC103650969, B4F8S9_MAIZE, B6TIU8_MAIZE, C0HFK2_MAIZE, K7TPZ9_MAIZE, K7V513_MAIZE, Pco071634b, K7W2W0_MAIZE, K7WGZ1_MAIZE
DSBA-like thioredoxin domain, and Four repeated domains in the Fasciclin I family of proteins, present in many other contexts.: Pco143640b, LOC100284989, A0A1D6ES24, A0A1D6F530, A0A1D6G4S1, A0A1D6GLW1, A0A1D6IXG0, A0A1D6KIH9, A0A1D6KWQ7, B4F8S9_MAIZE, C0HFK2_MAIZE, K7TPZ9_MAIZE, K7V513_MAIZE, Pco071634b, K7WGZ1_MAIZE
Fasciclin-like arabinogalactan protein 15/16/17/18, and Fasciclin-like arabinogalactan protein, group A: Pco143640b, A0A1D6ES24, A0A1D6IXG0, B4F8S9_MAIZE, C0HFK2_MAIZE
Mixed, incl. Positive regulation of mRNA processing, and Chloroplast rRNA processing: A0A1D6GPP6, A0A1D6J7R1, B4FDG7_MAIZE, B4FJA7_MAIZE, Pco145034
DSBA-like thioredoxin domain, and Oxygen binding: A0A1D6F530, A0A1D6GLW1, A0A1D6KWQ7, K7TPZ9_MAIZE, Pco071634b, K7WGZ1_MAIZE
Ino80 complex, and Defense response to virus: LOC100280654, A0A1D6EQ17, A0A1D6I4I1, LOC103650969, B6TIU8_MAIZE, K7W2W0_MAIZE
Acyl-coenzyme A thioesterase 13: A0A1D6E313, A0A1D6EPF5, A0A1D6F200, A0A1D6HZ82, IDP363, A0A1D6JJ43, LOC100281025, K7TQ73_MAIZE, K7VRF1_MAIZE, K7VS77_MAIZE
Acyl-coenzyme A thioesterase 13: A0A1D6E313, A0A1D6F200, A0A1D6HZ82, A0A1D6JJ43, K7VRF1_MAIZE
Mixed, incl. B-box-type zinc finger, and Protein EMBRYONIC FLOWER 1: LOC103647917, A0A1D6FH64, A0A1D6FP58, A0A1D6FUS5, A0A1D6GA25, A0A1D6GW91, A0A1D6GY70, A0A1D6GYW5, A0A1D6H3M1, A0A1D6HFW1, A0A1D6HNP6, A0A1D6I3I9, A0A1D6I8N1, A0A1D6IY42, A0A1D6KFH4, Umc1709, LOC103643322, LOC100277767, A0A1D6LL88, LOC103630134, A0A1D6M0K4, A0A1D6M9Q7, LOC100193649, A0A1D6MHD6, A0A1D6P4R6, A0A1D6PV36, A0A1Q0XQW0, B4G0D6_MAIZE, B6SSC0_MAIZE, B6TJ26_MAIZE, Cl33966_1(228), C4J9Q2_MAIZE, K7TRL2_MAIZE, K7TZN1_MAIZE, K7VHA7_MAIZE, K7VSM6_MAIZE, K7W1Y3_MAIZE
Mixed, incl. B-box-type zinc finger, and Calmodulin-binding domain, plant: LOC103647917, A0A1D6FP58, A0A1D6GW91, A0A1D6GY70, A0A1D6GYW5, A0A1D6HFW1, A0A1D6HNP6, A0A1D6I3I9, A0A1D6I8N1, A0A1D6IY42, A0A1D6KFH4, Umc1709, LOC103643322, LOC100277767, A0A1D6LL88, LOC103630134, A0A1D6M0K4, A0A1D6M9Q7, A0A1D6MHD6, A0A1D6P4R6, A0A1D6PV36, B4G0D6_MAIZE, B6SSC0_MAIZE, Cl33966_1(228), C4J9Q2_MAIZE, K7TZN1_MAIZE, K7VSM6_MAIZE, K7W1Y3_MAIZE
B-box-type zinc finger, and Negative regulation of seed germination: LOC103647917, A0A1D6FP58, A0A1D6GW91, A0A1D6GY70, A0A1D6GYW5, A0A1D6HNP6, A0A1D6I8N1, A0A1D6IY42, Umc1709, A0A1D6LL88, LOC103630134, A0A1D6MHD6, A0A1D6P4R6, A0A1D6PV36, B6SSC0_MAIZE, Cl33966_1(228), C4J9Q2_MAIZE, K7TZN1_MAIZE
B-Box-type zinc finger, and Negative regulation of seed germination: LOC103647917, A0A1D6FP58, A0A1D6GW91, A0A1D6GYW5, A0A1D6HNP6, A0A1D6I8N1, A0A1D6IY42, A0A1D6LL88, LOC103630134, A0A1D6MHD6, A0A1D6P4R6, A0A1D6PV36, Cl33966_1(228)
B-Box-type zinc finger: A0A1D6GW91, A0A1D6IY42, A0A1D6LL88, A0A1D6MHD6, Cl33966_1(228)
Mixed, incl. GOLD domain superfamily, and Calmodulin-binding domain, plant: A0A1D6HFW1, A0A1D6KFH4, A0A1D6M0K4, A0A1D6M9Q7, K7W1Y3_MAIZE
Protein EMBRYONIC FLOWER 1, and Regulation of histone H3-K27 trimethylation: A0A1D6FH64, A0A1D6FUS5, A0A1D6H3M1, LOC100193649, K7VHA7_MAIZE
Mostly uncharacterized, incl. Bud dilation, and Response to karrikin: A0A1D6E6K7, A0A1D6F475, A0A1D6GMG0, A0A1D6GW46, A0A1D6I460, A0A1D6I6E3, A0A1D6L1J8, LOC103631147, LOC103630042, A0A1D6LZI3, LOC103630076, LOC103631447, A0A1D6M065, A0A1D6NLF3, A0A1D6NLF5, A0A1D6NR14, A0A1D6NTU0, LOC100383853, A0A1D6PWT6, B4FHV3_MAIZE, B4FMW2_MAIZE, Orphan57, B6UH30_MAIZE, C0P6Z3_MAIZE, C0PEF2_MAIZE, K7UT41_MAIZE, K7V6U2_MAIZE
Mixed, incl. Bud dilation, and Response to karrikin: A0A1D6F475, A0A1D6GMG0, A0A1D6GW46, A0A1D6I460, A0A1D6I6E3, A0A1D6L1J8, LOC103631147, A0A1D6LZI3, LOC103630076, LOC103631447, A0A1D6M065, A0A1D6NTU0, LOC100383853, A0A1D6PWT6, B4FHV3_MAIZE, B4FMW2_MAIZE, Orphan57, B6UH30_MAIZE, C0PEF2_MAIZE, K7V6U2_MAIZE
Mixed, incl. Bud dilation, and Response to karrikin: A0A1D6GW46, LOC103631147, A0A1D6LZI3, LOC103630076, LOC103631447, A0A1D6M065, B4FHV3_MAIZE, B4FMW2_MAIZE, Orphan57, B6UH30_MAIZE, C0PEF2_MAIZE, K7V6U2_MAIZE
Mixed, incl. Bud dilation, and Response to karrikin: A0A1D6GW46, LOC103631147, B4FHV3_MAIZE, B4FMW2_MAIZE, B6UH30_MAIZE, C0PEF2_MAIZE, K7V6U2_MAIZE
Regulation of morphogenesis of a branching structure, and SANT domain: A0A1D6F475, A0A1D6GMG0, A0A1D6I460, A0A1D6NTU0, A0A1D6PWT6
Mixed, incl. COI1, F-box: A0A1D6E6K7, A0A1D6NLF3, A0A1D6NR14, C0P6Z3_MAIZE, K7UT41_MAIZE
Ovate protein family, C-terminal, and BZW1/2, W2 domain: OFP27, OFP41, OFP10, LOC107546774, A0A1D6E9M7, Gpm710, A0A1D6EGZ9, A0A1D6EHV7, A0A1D6EN25, A0A1D6FPY5, A0A1D6G8A0, A0A1D6IKF3, LOC100284532, A0A1D6IMY4, A0A1D6JIA0, A0A1D6JP56, A0A1D6K4Q7, LOC100502251, LOC103637459, Pco135707b, A0A1D6LH31, A0A1D6M0P2, A0A1D6M526, A0A1D6M9Z3, LOC103650104, LOC103651061, A0A1D6NL60, OFP33, A0A1D6QHZ1, PCO135705, B4FI21_MAIZE, B4FI97_MAIZE, OFP8, NAC20, B4FVC0_MAIZE, OFP32, B6SK87_MAIZE, OFP11, Pco068745, Si618024d08, OFP22, B6U5V3_MAIZE, B6UGS5_MAIZE, OFP16, OFP25, NAC26, OFP29, K7TKS8_MAIZE, K7U4W3_MAIZE, K7U718_MAIZE, K7UBW3_MAIZE, K7UYZ6_MAIZE, K7V3V9_MAIZE, K7V3W0_MAIZE, OFP19, K7VRT0_MAIZE
